A KEGG organism pathway
Organism: Comamonas antarctica (Prokaryotes > Bacteria > Betaproteobacteria > Comamonas)
Derived from the reference map by orthology, which does not show that the pathway is active here.

Reaction sequence 1 (genes listed for only part of it)
1. Malonyl-[acyl-carrier protein] => Malonyl-[acp] methyl ester. S-Adenosyl-L-methionine + Malonyl-[acyl-carrier protein] <=> S-Adenosyl-L-homocysteine + Malonyl-[acp] methyl ester (R09543, EC 2.1.1.197). Catalysed by malonyl-CoA O-methyltransferase: HUK68_03580.
2. Malonyl-[acp] methyl ester => 3-Ketoglutaryl-[acp] methyl ester. Malonyl-[acp] methyl ester + Malonyl-[acyl-carrier protein] <=> 3-Ketoglutaryl-[acp] methyl ester + CO2 + Acyl-carrier protein (R10115, EC 2.3.1.179, 2.3.1.41). Catalysed by 3-oxoacyl-[acyl-carrier-protein] synthase I: fabB (HUK68_01905); 3-oxoacyl-[acyl-carrier-protein] synthase II: fabF (HUK68_03055), fabF (HUK68_14685).
3. 3-Ketoglutaryl-[acp] methyl ester => 3-Hydroxyglutaryl-[acp] methyl ester. 3-Ketoglutaryl-[acp] methyl ester + NADPH + H+ <=> 3-Hydroxyglutaryl-[acp] methyl ester + NADP+ (R10116, EC 1.1.1.100). Catalysed by 3-oxoacyl-[acyl-carrier protein] reductase: HUK68_07750, HUK68_08850, fabG (HUK68_14695), HUK68_15165, HUK68_20155, HUK68_21905.
4. 3-Hydroxyglutaryl-[acp] methyl ester => Enoylglutaryl-[acp] methyl ester. 3-Hydroxyglutaryl-[acp] methyl ester <=> Enoylglutaryl-[acp] methyl ester + H2O (R10117, EC 4.2.1.59). Catalysed by 3-hydroxyacyl-[acyl-carrier-protein] dehydratase: fabZ (HUK68_13075).
5. Enoylglutaryl-[acp] methyl ester => Glutaryl-[acp] methyl ester. Enoylglutaryl-[acp] methyl ester + NADPH + H+ <=> Glutaryl-[acp] methyl ester + NADP+ (R10118, EC 1.3.1.10). Catalysed by enoyl-[acyl-carrier protein] reductase I: fabI (HUK68_07195).
6. Glutaryl-[acp] methyl ester => 3-Ketopimeloyl-[acp] methyl ester. Glutaryl-[acp] methyl ester + Malonyl-[acyl-carrier protein] <=> 3-Ketopimeloyl-[acp] methyl ester + CO2 + Acyl-carrier protein (R10119, EC 2.3.1.179, 2.3.1.41). Catalysed by 3-oxoacyl-[acyl-carrier-protein] synthase I: fabB; 3-oxoacyl-[acyl-carrier-protein] synthase II: fabF.
7. 3-Ketopimeloyl-[acp] methyl ester => 3-Hydroxypimeloyl-[acp] methyl ester. 3-Ketopimeloyl-[acp] methyl ester + NADPH + H+ <=> 3-Hydroxypimeloyl-[acp] methyl ester + NADP+ (R10120, EC 1.1.1.100). Catalysed by 3-oxoacyl-[acyl-carrier protein] reductase: HUK68_07750, HUK68_08850, fabG, HUK68_15165, HUK68_20155, HUK68_21905.
8. 3-Hydroxypimeloyl-[acp] methyl ester => Enoylpimeloyl-[acp] methyl ester. 3-Hydroxypimeloyl-[acp] methyl ester <=> Enoylpimeloyl-[acp] methyl ester + H2O (R10121, EC 4.2.1.59). Catalysed by 3-hydroxyacyl-[acyl-carrier-protein] dehydratase: fabZ.
9. Enoylpimeloyl-[acp] methyl ester => Pimeloyl-[acyl-carrier protein] methyl ester. Enoylpimeloyl-[acp] methyl ester + NADPH + H+ <=> Pimeloyl-[acyl-carrier protein] methyl ester + NADP+ (R10122, EC 1.3.1.10). Catalysed by enoyl-[acyl-carrier protein] reductase I: fabI.
10. Pimeloyl-[acyl-carrier protein] methyl ester => Pimeloyl-[acyl-carrier protein]. Reaction R09725. No gene is listed for this step.

Further reactions
* Dethiobiotin => Biotin. Dethiobiotin + Sulfur donor + 2 S-Adenosyl-L-methionine + 2 e- + 2 H+ <=> Biotin + 2 L-Methionine + 2 5'-Deoxyadenosine (R01078, EC 2.8.1.6). Catalysed by biotin synthase: bioB (HUK68_09365).
* Biotin => Biotinyl-5'-AMP. ATP + Biotin <=> Diphosphate + Biotinyl-5'-AMP (R01074, EC 6.3.4.15). Catalysed by BirA family transcriptional regulator, biotin operon repressor / biotin---[acetyl-CoA-carboxylase] ligase: HUK68_00575.
* Biotinyl-5'-AMP => Holo-[carboxylase]. Biotinyl-5'-AMP + Apo-[carboxylase] <=> AMP + Holo-[carboxylase] (R05145, EC 6.3.4.15). Catalysed by BirA family transcriptional regulator, biotin operon repressor / biotin---[acetyl-CoA-carboxylase] ligase: HUK68_00575.

The pathway described above: Biotin metabolism - Comamonas antarctica
KEGG pathway aant00780
Class: Metabolism > Metabolism of cofactors and vitamins

Biotin (vitamin H or vitamin B7) is the essential cofactor of biotin-dependent carboxylases, such as pyruvate carboxylase and acetyl-CoA carboxylase. Mammals cannot synthesize biotin, while in bacteria, fungi, and plants it is synthesized from pimelate thioester through different pathways. In E. coli and many organisms, pimelate thioester is derived from malonyl-ACP. The pathway starts with the methylation to malonyl-ACP methyl ester, followed by the fatty acid chain elongation cycle to form pimeloyl-ACP methyl ester, which is then demethylated to form pimeloyl-ACP. Pimeloyl-ACP is converted to biotin through the final four steps in the biotin bicyclic ring assembly, which are conserved among biotin-producing organisms. In B. subtilis, biotin is derived from pimeloyl-ACP formed by oxidative cleavage of long-chain acyl-ACPs. Some bacteria synthesize biotin from pimeloyl-CoA derived from pimelate. Biotin is covalently attached to biotin-dependent carboxylase by biotin protein ligase, also known as holocarboxylase synthase in mammals, to form an active holocarboxylase. After degradation of the biotinylated carboxylase into biocytin, it is further degraded by biotinidase to release free biotin, which is recycled in holocarboxylase synthesis. Biotin is catabolized by beta-oxidation of the valeric acid side chain or oxidation of sulfur in the heterocyclic ring.
